Organism: Oceanomicrobium pacificus. Proteins placed by automatic annotation (unreviewed entries).

Sub-pathway: (R)-pantoate from 3-methyl-2-oxobutanoate
Step 1 of 2: 3-methyl-2-oxobutanoate hydroxymethyltransferase (EC 2.1.2.11). Genes: panB (GSH16_09295, A0A6B0TWV4)
  (6R)-5,10-methylene-5,6,7,8-tetrahydrofolate + 3-methyl-2-oxobutanoate + H2O = 2-dehydropantoate + (6S)-5,6,7,8-tetrahydrofolate [RHEA:11824]

Sub-pathway: (R)-pantothenate from (R)-pantoate and beta-alanine
Step 1 of 1: pantoate--beta-alanine ligase (AMP-forming) (EC 6.3.2.1). Genes: panC (GSH16_07525, A0A6B0TVW0)
  (R)-pantoate + beta-alanine + ATP = (R)-pantothenate + AMP + diphosphate + H(+) [RHEA:10912]

Pathway: (R)-pantothenate biosynthesis (cofactor biosynthesis) in Oceanomicrobium pacificus.
